NAD(+) biosynthesis in Massiliimalia timonensis

Class: Cofactor biosynthesis. Proteins placed by automatic annotation (unreviewed entries).

Sub-pathway: iminoaspartate from L-aspartate (oxidase route)
Step 1 of 1: L-aspartate oxidase (EC 1.4.3.16). Genes: H8702_04915 (A0A8J6PAR9)
  L-aspartate + O2 = iminosuccinate + H2O2 [RHEA:25876]

Sub-pathway: nicotinate D-ribonucleotide from nicotinate
Step 1 of 1: nicotinate phosphoribosyltransferase (EC 6.3.4.21). Genes: H8702_02170 (A0A8J6TQY2)
  5-phospho-alpha-D-ribose 1-diphosphate + nicotinate + ATP + H2O = nicotinate beta-D-ribonucleotide + ADP + phosphate + diphosphate [RHEA:36163]

Sub-pathway: nicotinate D-ribonucleotide from quinolinate
Step 1 of 1: nicotinate-nucleotide diphosphorylase (carboxylating) (EC 2.4.2.19). Genes: nadC (H8702_04920, A0A8J6PBP1)
  nicotinate beta-D-ribonucleotide + CO2 + diphosphate = quinolinate + 5-phospho-alpha-D-ribose 1-diphosphate + 2 H(+) [RHEA:12733]

Sub-pathway: deamido-NAD(+) from nicotinate D-ribonucleotide
Step 1 of 1: nicotinate-nucleotide adenylyltransferase (EC 2.7.7.18). Genes: nadD (H8702_03110, A0A8J6P2Z5)
  nicotinate beta-D-ribonucleotide + ATP + H(+) = deamido-NAD(+) + diphosphate [RHEA:22860]

Sub-pathway: NAD(+) from deamido-NAD(+) (L-Gln route)
Step 1 of 1: NAD(+) synthase (glutamine-hydrolyzing) (EC 6.3.5.1). Genes: nadE (H8702_13015, A0A8J6TS50)
  deamido-NAD(+) + L-glutamine + ATP + H2O = L-glutamate + AMP + diphosphate + NAD(+) + H(+) [RHEA:24384]

Not placed at a step:
Other members. Genes: nadA (H8702_08690, A0A8J6P7Y7)
